S-adenosylmethioninamine biosynthesis in Amycolatopsis arida

Class: Amine and polyamine biosynthesis. Proteins placed by automatic annotation (unreviewed entries).

Sub-pathway: S-adenosylmethioninamine from S-adenosyl-L-methionine
Step 1 of 1: adenosylmethionine decarboxylase (EC 4.1.1.50). Genes: speH (SAMN05421810_104421, A0A1I5VL88)
  S-adenosyl-L-methionine + H(+) = S-adenosyl 3-(methylsulfanyl)propylamine + CO2 [RHEA:15981]
